Pathway: Autophagy - other - Oncorhynchus kisutch (coho salmon)
KEGG pathway oki04136
Organism: Oncorhynchus kisutch (coho salmon) (Eukaryotes > Animals > Fishes > other Teleostei)
Derived from the reference map by orthology, which does not show that the pathway is active here.
Class: Cellular Processes > Transport and catabolism

[Interactions and regulation (reference wiring, genes placed by orthology)]
* 109865277 [RAPTOR]/109889410 [RAPTOR] binds mtor.
* mtor binds mlst8.
* The complex of 109865277 [RAPTOR]/109889410 [RAPTOR] + mtor + mlst8 inhibits the complex of 109905810 [ULK2]/109909220 [ULK2] + atg13/109895525 [ATG13] + 109872833 [ATG101]/109892730 [ATG101] by phosphorylation.
* The complex of 109865277 [RAPTOR]/109889410 [RAPTOR] + mtor + mlst8 activates igbp1/109872791 [IGBP1].
* igbp1/109872791 [IGBP1] activates ppp2cb group (ppp2cb, 109872962 [PPP2C], 109873995 [PPP2C], 109878339 [PPP2C], 109880541 [PPP2C], 109884502 [PPP2C], 109892950 [PPP2C]).
* ppp2cb group inhibits the complex of 109905810 [ULK2]/109909220 [ULK2] + atg13/109895525 [ATG13] + 109872833 [ATG101]/109892730 [ATG101] by dephosphorylation.
* 109905810 [ULK2]/109909220 [ULK2] activates atg13/109895525 [ATG13].
* atg13/109895525 [ATG13] binds 109872833 [ATG101]/109892730 [ATG101].
* pik3c3 activates 1-Phosphatidyl-D-myo-inositol by phosphorylation.
* atg10 activates atg12/109879294 [ATG12].
* 109901994 [ATG5]/109908311 [ATG5] binds atg12/109879294 [ATG12].
* atg16l1 binds the complex of atg12/109879294 [ATG12] + 109901994 [ATG5]/109908311 [ATG5].
* The complex of atg16l1 + atg12/109879294 [ATG12] + 109901994 [ATG5]/109908311 [ATG5] indirectly activates 109868246 [GABARAP] group (109868246 [GABARAP], 109872958 [GABARAP], 109879273 [GABARAP], 109885078 [GABARAP], 109885083 [GABARAP], 109889277 [GABARAP], 109897079 [GABARAP], 109906564 [GABARAP]).
* The complex of atg16l1 + atg12/109879294 [ATG12] + 109901994 [ATG5]/109908311 [ATG5] activates 109883554 [ATG3]/116371734 [ATG3].
* 109883554 [ATG3]/116371734 [ATG3] activates 109868246 [GABARAP] group.
* atg4c group (atg4c, atg4b, 109872549 [ATG4], 109873644 [ATG4], 109881854 [ATG4], 109883092 [ATG4], 109891993 [ATG4]) activates 109868246 [GABARAP] group.
* atg4c group inhibits the complex of 109868246 [GABARAP] group + Phosphatidylethanolamine.
* atg7 activates atg12/109879294 [ATG12] and 109868246 [GABARAP] group.

[Genes]
* pik3c3 (109896951): phosphatidylinositol 3-kinase catalytic subunit type 3 isoform X2 [K00914; EC 2.7.1.137]
* ppp2cb (109868449): serine/threonine-protein phosphatase 2A catalytic subunit beta isoform [K04382; EC 3.1.3.16]
* 109872962: serine/threonine-protein phosphatase 2A catalytic subunit alpha isoform-like isoform X1 [K04382; EC 3.1.3.16]
* 109873995: serine/threonine-protein phosphatase 2A catalytic subunit beta isoform [K04382; EC 3.1.3.16]
* 109878339: serine/threonine-protein phosphatase 2A catalytic subunit alpha isoform-like isoform X1 [K04382; EC 3.1.3.16]
* 109880541: serine/threonine-protein phosphatase 2A catalytic subunit alpha isoform-like [K04382; EC 3.1.3.16]
* 109884502: serine/threonine-protein phosphatase 2A catalytic subunit beta isoform [K04382; EC 3.1.3.16]
* 109892950: serine/threonine-protein phosphatase 2A catalytic subunit alpha isoform [K04382; EC 3.1.3.16]
* mtor (109907906): serine/threonine-protein kinase mTOR isoform X1 [K07203; EC 2.7.11.1]
* 109865277: regulatory-associated protein of mTOR isoform X1 [K07204]
* 109889410: regulatory-associated protein of mTOR-like isoform X1 [K07204]
* mlst8 (109870454): target of rapamycin complex subunit LST8 [K08266]
* 109905810: serine/threonine-protein kinase ULK2 isoform X1 [K08269; EC 2.7.11.1]
* 109909220: serine/threonine-protein kinase ULK2-like isoform X1 [K08269; EC 2.7.11.1]
* atg13 (109885532): autophagy-related protein 13 isoform X1 [K08331]
* 109895525: autophagy-related protein 13-like isoform X1 [K08331]
* pik3r4 (109876302): phosphoinositide 3-kinase regulatory subunit 4 isoform X1 [K08333; EC 2.7.11.1]
* becn1 (109876864): beclin-1 isoform X2 [K08334]
* atg12 (109868245): ubiquitin-like protein ATG12 isoform X2 [K08336]
* 109879294: ubiquitin-like protein ATG12 [K08336]
* atg7 (109884679): LOW QUALITY PROTEIN: ubiquitin-like modifier-activating enzyme ATG7 [K08337]
* 109901994: autophagy protein 5 [K08339]
* 109908311: autophagy protein 5-like isoform X1 [K08339]
* 109868246: gamma-aminobutyric acid receptor-associated protein-like 1 [K08341]
* 109872958: gamma-aminobutyric acid receptor-associated protein [K08341]
* 109879273: gamma-aminobutyric acid receptor-associated protein-like 1 [K08341]
* 109885078: gamma-aminobutyric acid receptor-associated protein-like 2 [K08341]
* 109885083: gamma-aminobutyric acid receptor-associated protein-like 2 [K08341]
* 109889277: gamma-aminobutyric acid receptor-associated protein-like 2 [K08341]
* 109897079: gamma-aminobutyric acid receptor-associated protein [K08341]
* 109906564: gamma-aminobutyric acid receptor-associated protein-like [K08341]
* 109872549: cysteine protease ATG4A-like isoform X1 [K08342; EC 3.4.22.-]
* 109873644: cysteine protease ATG4A-like [K08342; EC 3.4.22.-]
* 109881854: cysteine protease ATG4B-like isoform X1 [K08342; EC 3.4.22.-]
* 109883092: cysteine protease ATG4D-like [K08342; EC 3.4.22.-]
* 109891993: cysteine protease ATG4D-like isoform X1 [K08342; EC 3.4.22.-]
* atg4c (109902856): cysteine protease ATG4C [K08342; EC 3.4.22.-]
* atg4b (109902905): cysteine protease ATG4B isoform X1 [K08342; EC 3.4.22.-]
* 109883554: ubiquitin-like-conjugating enzyme ATG3 [K08343]
* 116371734: ubiquitin-like-conjugating enzyme ATG3 [K08343]
* 109872791: immunoglobulin-binding protein 1 isoform X1 [K17606]
* igbp1 (109892584): immunoglobulin-binding protein 1-like [K17606]
* atg10 (109874424): ubiquitin-like-conjugating enzyme ATG10 [K17888]
* atg16l1 (109906293): autophagy-related protein 16-1 isoform X1 [K17890]
* atg2a (109864983): autophagy-related protein 2 homolog A [K17906]
* 109879799: autophagy-related protein 2 homolog A [K17906]
* atg2b (109904066): autophagy-related protein 2 homolog B [K17906]
* 109871679: autophagy-related protein 9A [K17907]
* 109875087: autophagy-related protein 9A [K17907]
* 109879421: autophagy-related protein 9A-like isoform X1 [K17907]
* 109890397: autophagy-related protein 9A-like isoform X1 [K17907]
* 109869903: WD repeat domain phosphoinositide-interacting protein 1-like isoform X1 [K17908]
* 109886454: WD repeat domain phosphoinositide-interacting protein 2-like [K17908]
* 109900046: WD repeat domain phosphoinositide-interacting protein 1 [K17908]
* 116352973: WD repeat domain phosphoinositide-interacting protein 1-like [K17908]
* wipi2 (116364215): WD repeat domain phosphoinositide-interacting protein 2 isoform X1 [K17908]
* 109872833: autophagy-related protein 101 [K19730]
* 109892730: autophagy-related protein 101 [K19730]
